Clusters of the STRING functional association network
Organism: Corchorus capsularis

Peptidyl-lysine monomethylation, and DNA helicase Pif1-like: CCACVL1_30386, CCACVL1_25278, CCACVL1_25279, CCACVL1_23950, CCACVL1_23596, CCACVL1_19847, CCACVL1_17189, CCACVL1_09645, CCACVL1_08676, CCACVL1_07712, CCACVL1_07621, CCACVL1_06923, CCACVL1_06549, CCACVL1_01045
Peptidyl-lysine monomethylation, and Cobalamin (Cbl, vitamin B12) transport and metabolism: CCACVL1_23596, CCACVL1_17189, CCACVL1_08676, CCACVL1_07712, CCACVL1_06549
DNA helicase Pif1-like: CCACVL1_25279, CCACVL1_19847, CCACVL1_07621, CCACVL1_06923, CCACVL1_01045
Meiotic DNA double-strand break formation, and Homologous chromosome pairing at meiosis: CCACVL1_30621, CCACVL1_24109, CCACVL1_20888, CCACVL1_20575, TOP6B, TOP6A, CCACVL1_16538, CCACVL1_14698, CCACVL1_14543, CCACVL1_13555, CCACVL1_11690, CCACVL1_11244, CCACVL1_08499, CCACVL1_07441, CCACVL1_05547, CCACVL1_05153, CCACVL1_04251, CCACVL1_00043
Meiotic DNA double-strand break formation, and Leucine zipper with capping helix domain: CCACVL1_30621, CCACVL1_24109, CCACVL1_20888, CCACVL1_20575, CCACVL1_14543, CCACVL1_13555, CCACVL1_11690, CCACVL1_11244, CCACVL1_07441, CCACVL1_04251
Leucine zipper with capping helix domain, and HORMA domain: CCACVL1_30621, CCACVL1_24109, CCACVL1_20888, CCACVL1_20575, CCACVL1_07441
Meiotic DNA double-strand break formation: CCACVL1_14543, CCACVL1_13555, CCACVL1_11690, CCACVL1_11244, CCACVL1_04251
DNA topoisomerase type II (double strand cut, ATP-hydrolyzing) complex, and Protein BREAKING OF ASYMMETRY IN THE STOMATAL LINEAGE: TOP6B, TOP6A, CCACVL1_14698, CCACVL1_05547, CCACVL1_00043
Mixed, incl. Aluminum-activated malate transporter, and SAGA-type complex: CCACVL1_30901, CCACVL1_29081, CCACVL1_27832, CCACVL1_26650, CCACVL1_26495, CCACVL1_26486, CCACVL1_25729, CCACVL1_24919, CCACVL1_23851, CCACVL1_23509, CCACVL1_23428, CCACVL1_23346, CCACVL1_22908, CCACVL1_22751, CCACVL1_22689, CCACVL1_22688, CCACVL1_21552, CCACVL1_20866, CCACVL1_19503, CCACVL1_18399, CCACVL1_17419, CCACVL1_17068, CCACVL1_16347, CCACVL1_16095, CCACVL1_15274, CCACVL1_14937, CCACVL1_14857, CCACVL1_14432, CCACVL1_14216, CCACVL1_13940, CCACVL1_12210, CCACVL1_11892, CCACVL1_10346, CCACVL1_10297, CCACVL1_09642, CCACVL1_07444, CCACVL1_07445, CCACVL1_06372, CCACVL1_05641, CCACVL1_05088, CCACVL1_04358, CCACVL1_03985, CCACVL1_03840, CCACVL1_02536, CCACVL1_01865, CCACVL1_00686
Mixed, incl. Aluminum-activated malate transporter, and SAGA-type complex: CCACVL1_30901, CCACVL1_27832, CCACVL1_26650, CCACVL1_26495, CCACVL1_26486, CCACVL1_24919, CCACVL1_23851, CCACVL1_23509, CCACVL1_23428, CCACVL1_23346, CCACVL1_22751, CCACVL1_22689, CCACVL1_22688, CCACVL1_21552, CCACVL1_20866, CCACVL1_19503, CCACVL1_18399, CCACVL1_17419, CCACVL1_17068, CCACVL1_16347, CCACVL1_15274, CCACVL1_14857, CCACVL1_14432, CCACVL1_13940, CCACVL1_12210, CCACVL1_11892, CCACVL1_10346, CCACVL1_10297, CCACVL1_09642, CCACVL1_07444, CCACVL1_07445, CCACVL1_06372, CCACVL1_05641, CCACVL1_05088, CCACVL1_04358, CCACVL1_03985, CCACVL1_03840, CCACVL1_02536, CCACVL1_01865, CCACVL1_00686
Mixed, incl. Aluminum-activated malate transporter, and SAGA-type complex: CCACVL1_30901, CCACVL1_27832, CCACVL1_26650, CCACVL1_26495, CCACVL1_26486, CCACVL1_24919, CCACVL1_23428, CCACVL1_23346, CCACVL1_22751, CCACVL1_22689, CCACVL1_22688, CCACVL1_21552, CCACVL1_20866, CCACVL1_19503, CCACVL1_18399, CCACVL1_17419, CCACVL1_17068, CCACVL1_16347, CCACVL1_15274, CCACVL1_14857, CCACVL1_14432, CCACVL1_13940, CCACVL1_12210, CCACVL1_11892, CCACVL1_10346, CCACVL1_10297, CCACVL1_07444, CCACVL1_07445, CCACVL1_06372, CCACVL1_05641, CCACVL1_04358, CCACVL1_03985, CCACVL1_02536, CCACVL1_00686
Mixed, incl. Aluminum-activated malate transporter, and SAGA-type complex: CCACVL1_27832, CCACVL1_26650, CCACVL1_26495, CCACVL1_24919, CCACVL1_23428, CCACVL1_23346, CCACVL1_22751, CCACVL1_22689, CCACVL1_22688, CCACVL1_21552, CCACVL1_20866, CCACVL1_19503, CCACVL1_18399, CCACVL1_17419, CCACVL1_17068, CCACVL1_16347, CCACVL1_15274, CCACVL1_14857, CCACVL1_14432, CCACVL1_13940, CCACVL1_12210, CCACVL1_11892, CCACVL1_07444, CCACVL1_07445, CCACVL1_06372, CCACVL1_05641, CCACVL1_04358, CCACVL1_03985, CCACVL1_02536
Aluminum-activated malate transporter, and SAGA-type complex: CCACVL1_27832, CCACVL1_26650, CCACVL1_26495, CCACVL1_24919, CCACVL1_23428, CCACVL1_23346, CCACVL1_22689, CCACVL1_22688, CCACVL1_21552, CCACVL1_20866, CCACVL1_17419, CCACVL1_17068, CCACVL1_16347, CCACVL1_15274, CCACVL1_14857, CCACVL1_14432, CCACVL1_13940, CCACVL1_11892, CCACVL1_07444, CCACVL1_07445, CCACVL1_06372, CCACVL1_05641, CCACVL1_04358, CCACVL1_03985
Mixed, incl. SAGA-type complex, and ADA2-like, zinc finger, ZZ-type: CCACVL1_27832, CCACVL1_26650, CCACVL1_26495, CCACVL1_24919, CCACVL1_23428, CCACVL1_23346, CCACVL1_22688, CCACVL1_21552, CCACVL1_20866, CCACVL1_17419, CCACVL1_17068, CCACVL1_16347, CCACVL1_15274, CCACVL1_14432, CCACVL1_13940, CCACVL1_11892, CCACVL1_06372, CCACVL1_04358, CCACVL1_03985
SAGA-type complex, and ADA2-like, zinc finger, ZZ-type: CCACVL1_27832, CCACVL1_26650, CCACVL1_24919, CCACVL1_23428, CCACVL1_23346, CCACVL1_21552, CCACVL1_20866, CCACVL1_17419, CCACVL1_16347, CCACVL1_15274, CCACVL1_14432, CCACVL1_13940, CCACVL1_06372, CCACVL1_03985
Mixed, incl. Transcriptional adaptor 2, and Tra1, HEAT repeat ring region: CCACVL1_26650, CCACVL1_23428, CCACVL1_20866, CCACVL1_16347, CCACVL1_03985
Mixed, incl. Transcriptional adaptor 2, and RNA polymerase I transcription regulator complex: CCACVL1_21552, CCACVL1_17419, CCACVL1_14432, CCACVL1_13940, CCACVL1_06372
Lipoxygenase, and Haem peroxidase, animal-type: CCACVL1_24156, CCACVL1_23694, CCACVL1_22753, CCACVL1_19383, CCACVL1_19384, CCACVL1_17859, CCACVL1_17861, CCACVL1_17855, CCACVL1_17862, CCACVL1_16254, CCACVL1_15674, CCACVL1_09456, CCACVL1_09452, CCACVL1_09450, CCACVL1_08843, CCACVL1_07960, CCACVL1_04623, CCACVL1_03414, CCACVL1_03413, CCACVL1_01432
Lipoxygenase, domain 3, and Haem peroxidase, animal-type: CCACVL1_24156, CCACVL1_23694, CCACVL1_22753, CCACVL1_17861, CCACVL1_17855, CCACVL1_17862, CCACVL1_16254, CCACVL1_15674, CCACVL1_09456, CCACVL1_08843, CCACVL1_07960, CCACVL1_04623, CCACVL1_03414, CCACVL1_03413, CCACVL1_01432
Oxylipin biosynthesis, and Animal haem peroxidase: CCACVL1_17855, CCACVL1_16254, CCACVL1_15674, CCACVL1_09456, CCACVL1_03413
Linoleate 13S-lipoxygenase activity, and Cytochrome P450, E-class, group IV: CCACVL1_24156, CCACVL1_23694, CCACVL1_08843, CCACVL1_07960, CCACVL1_01432
Mixed, incl. Protein desumoylation, and Cleavage in ITS2 between 5.8S rRNA and LSU-rRNA of tricistronic rRNA transcript (SSU-rRNA, 5.8S rRNA, LSU-rRNA): CCACVL1_30756, CCACVL1_29725, CCACVL1_29027, CCACVL1_28016, CCACVL1_25547, CCACVL1_24283, CCACVL1_24144, CCACVL1_23880, CCACVL1_23498, CCACVL1_22144, CCACVL1_21058, CCACVL1_19466, CCACVL1_17004, CCACVL1_16531, CCACVL1_16304, CCACVL1_15799, CCACVL1_15624, CCACVL1_15038, CCACVL1_14018, CCACVL1_12251, CCACVL1_11902, CCACVL1_11024, CCACVL1_10646, CCACVL1_10345, CCACVL1_10348, CCACVL1_10325, CCACVL1_09244, CCACVL1_09178, CCACVL1_08215, CCACVL1_06721, CCACVL1_04369, CCACVL1_02254, CCACVL1_01866, CCACVL1_01591
Mixed, incl. Protein desumoylation, and Cleavage in ITS2 between 5.8S rRNA and LSU-rRNA of tricistronic rRNA transcript (SSU-rRNA, 5.8S rRNA, LSU-rRNA): CCACVL1_30756, CCACVL1_29725, CCACVL1_29027, CCACVL1_28016, CCACVL1_24283, CCACVL1_24144, CCACVL1_23498, CCACVL1_22144, CCACVL1_21058, CCACVL1_19466, CCACVL1_17004, CCACVL1_16531, CCACVL1_16304, CCACVL1_15799, CCACVL1_15624, CCACVL1_15038, CCACVL1_14018, CCACVL1_11902, CCACVL1_11024, CCACVL1_10646, CCACVL1_10345, CCACVL1_10325, CCACVL1_09244, CCACVL1_09178, CCACVL1_08215, CCACVL1_06721, CCACVL1_04369, CCACVL1_02254
Mixed, incl. Protein desumoylation, and Cleavage in ITS2 between 5.8S rRNA and LSU-rRNA of tricistronic rRNA transcript (SSU-rRNA, 5.8S rRNA, LSU-rRNA): CCACVL1_30756, CCACVL1_29725, CCACVL1_28016, CCACVL1_24283, CCACVL1_23498, CCACVL1_22144, CCACVL1_19466, CCACVL1_16531, CCACVL1_16304, CCACVL1_15799, CCACVL1_15624, CCACVL1_15038, CCACVL1_14018, CCACVL1_11902, CCACVL1_11024, CCACVL1_10646, CCACVL1_10345, CCACVL1_10325, CCACVL1_09178, CCACVL1_06721, CCACVL1_04369, CCACVL1_02254
Mixed, incl. Protein desumoylation, and Cleavage in ITS2 between 5.8S rRNA and LSU-rRNA of tricistronic rRNA transcript (SSU-rRNA, 5.8S rRNA, LSU-rRNA): CCACVL1_30756, CCACVL1_29725, CCACVL1_24283, CCACVL1_22144, CCACVL1_19466, CCACVL1_16531, CCACVL1_16304, CCACVL1_15038, CCACVL1_14018, CCACVL1_11902, CCACVL1_11024, CCACVL1_10646, CCACVL1_10325, CCACVL1_09178, CCACVL1_06721, CCACVL1_04369, CCACVL1_02254
Mixed, incl. Cleavage in ITS2 between 5.8S rRNA and LSU-rRNA of tricistronic rRNA transcript (SSU-rRNA, 5.8S rRNA, LSU-rRNA), and Protein desumoylation: CCACVL1_30756, CCACVL1_19466, CCACVL1_16531, CCACVL1_15038, CCACVL1_14018, CCACVL1_11902, CCACVL1_11024, CCACVL1_10646, CCACVL1_10325, CCACVL1_06721, CCACVL1_04369, CCACVL1_02254
Mixed, incl. Polyribonucleotide 5-hydroxyl-kinase Clp1/Grc3, and Phytol kinase activity: CCACVL1_30756, CCACVL1_16531, CCACVL1_15038, CCACVL1_11902, CCACVL1_11024, CCACVL1_06721
Mixed, incl. Golgi transport complex, and Negative chemotaxis: CCACVL1_28271, CCACVL1_28270, CCACVL1_28273, CCACVL1_28275, CCACVL1_27123, CCACVL1_26123, CCACVL1_21649, CCACVL1_19787, CCACVL1_18470, CCACVL1_17086, CCACVL1_15045, CCACVL1_14812, CCACVL1_14096, CCACVL1_11140, CCACVL1_05598, CCACVL1_00267
Golgi transport complex, and Negative chemotaxis: CCACVL1_28270, CCACVL1_28273, CCACVL1_28275, CCACVL1_21649, CCACVL1_19787, CCACVL1_18470, CCACVL1_17086, CCACVL1_15045, CCACVL1_14812, CCACVL1_11140, CCACVL1_00267
Negative chemotaxis, and Golgi transport complex: CCACVL1_28273, CCACVL1_28275, CCACVL1_15045, CCACVL1_14812, CCACVL1_00267
Mixed, incl. Nicotianamine synthase, and Glycosyltransferase family 28 N-terminal domain: CCACVL1_30970, CCACVL1_29147, CCACVL1_23887, CCACVL1_19481, CCACVL1_12041, CCACVL1_10552, CCACVL1_04316, CCACVL1_02241
Mixed, incl. SUN domain, and WPP domain-interacting tail-anchored protein: CCACVL1_30974, CCACVL1_29727, CCACVL1_29144, CCACVL1_20837, CCACVL1_07482, CCACVL1_00450
Mitochondrial calcium ion transport, and Domain associated at C-terminal with AAA: CCACVL1_29598, CCACVL1_28315, CCACVL1_28135, CCACVL1_28151, CCACVL1_27836, CCACVL1_26230, CCACVL1_26119, CCACVL1_26121, CCACVL1_26128, CCACVL1_26132, CCACVL1_26042, CCACVL1_25957, CCACVL1_25937, CCACVL1_25483, CCACVL1_24142, CCACVL1_24140, CCACVL1_24141, CCACVL1_23739, CCACVL1_23067, CCACVL1_22776, CCACVL1_22036, CCACVL1_22037, CCACVL1_21913, CCACVL1_21578, CCACVL1_21205, CCACVL1_21206, CCACVL1_20903, CCACVL1_20033, CCACVL1_19749, CCACVL1_19549, CCACVL1_17543, CCACVL1_17207, CCACVL1_16808, CCACVL1_15931, CCACVL1_14359, CCACVL1_13899, CCACVL1_13848, CCACVL1_13849, CCACVL1_13778, CCACVL1_13710, CCACVL1_13426, CCACVL1_11599, CCACVL1_10917, CCACVL1_10789, CCACVL1_10674, CCACVL1_09952, CCACVL1_09093, CCACVL1_08954, CCACVL1_08866, CCACVL1_08332, CCACVL1_07281, CCACVL1_05555, CCACVL1_04891, CCACVL1_02624, CCACVL1_00069
Mitochondrial calcium ion transport, and Domain associated at C-terminal with AAA: CCACVL1_29598, CCACVL1_28315, CCACVL1_28135, CCACVL1_28151, CCACVL1_27836, CCACVL1_26230, CCACVL1_26119, CCACVL1_26121, CCACVL1_26132, CCACVL1_26042, CCACVL1_25957, CCACVL1_25483, CCACVL1_24140, CCACVL1_24141, CCACVL1_23739, CCACVL1_23067, CCACVL1_22776, CCACVL1_22036, CCACVL1_22037, CCACVL1_21913, CCACVL1_21578, CCACVL1_21205, CCACVL1_21206, CCACVL1_20903, CCACVL1_20033, CCACVL1_19749, CCACVL1_19549, CCACVL1_17543, CCACVL1_17207, CCACVL1_16808, CCACVL1_15931, CCACVL1_14359, CCACVL1_13848, CCACVL1_13849, CCACVL1_13778, CCACVL1_13710, CCACVL1_13426, CCACVL1_11599, CCACVL1_10917, CCACVL1_10789, CCACVL1_10674, CCACVL1_09952, CCACVL1_09093, CCACVL1_08954, CCACVL1_08866, CCACVL1_08332, CCACVL1_07281, CCACVL1_05555, CCACVL1_02624, CCACVL1_00069
Mitochondrial calcium ion transport, and Domain associated at C-terminal with AAA: CCACVL1_28315, CCACVL1_28151, CCACVL1_27836, CCACVL1_26230, CCACVL1_26119, CCACVL1_26121, CCACVL1_26132, CCACVL1_24141, CCACVL1_23739, CCACVL1_23067, CCACVL1_22776, CCACVL1_22036, CCACVL1_22037, CCACVL1_21578, CCACVL1_21205, CCACVL1_21206, CCACVL1_20903, CCACVL1_20033, CCACVL1_19749, CCACVL1_19549, CCACVL1_17543, CCACVL1_17207, CCACVL1_16808, CCACVL1_15931, CCACVL1_13848, CCACVL1_13849, CCACVL1_13778, CCACVL1_13710, CCACVL1_11599, CCACVL1_10917, CCACVL1_10674, CCACVL1_09952, CCACVL1_09093, CCACVL1_08954, CCACVL1_08866, CCACVL1_08332, CCACVL1_07281, CCACVL1_05555, CCACVL1_02624, CCACVL1_00069
Mitochondrial calcium ion transport: CCACVL1_28151, CCACVL1_27836, CCACVL1_26230, CCACVL1_26121, CCACVL1_23739, CCACVL1_23067, CCACVL1_22776, CCACVL1_22036, CCACVL1_22037, CCACVL1_21578, CCACVL1_21205, CCACVL1_21206, CCACVL1_20903, CCACVL1_20033, CCACVL1_19749, CCACVL1_19549, CCACVL1_17543, CCACVL1_17207, CCACVL1_16808, CCACVL1_15931, CCACVL1_13848, CCACVL1_13778, CCACVL1_13710, CCACVL1_11599, CCACVL1_10917, CCACVL1_10674, CCACVL1_09952, CCACVL1_09093, CCACVL1_08866, CCACVL1_08332, CCACVL1_07281, CCACVL1_05555, CCACVL1_02624, CCACVL1_00069
Mitochondrial calcium ion transport: CCACVL1_28151, CCACVL1_27836, CCACVL1_26230, CCACVL1_23739, CCACVL1_23067, CCACVL1_22776, CCACVL1_22036, CCACVL1_22037, CCACVL1_21578, CCACVL1_21205, CCACVL1_21206, CCACVL1_20903, CCACVL1_20033, CCACVL1_19749, CCACVL1_19549, CCACVL1_17543, CCACVL1_17207, CCACVL1_13848, CCACVL1_13778, CCACVL1_13710, CCACVL1_11599, CCACVL1_10917, CCACVL1_10674, CCACVL1_09093, CCACVL1_08866, CCACVL1_08332, CCACVL1_07281, CCACVL1_02624, CCACVL1_00069
Mitochondrial calcium ion transport: CCACVL1_28151, CCACVL1_27836, CCACVL1_26230, CCACVL1_23739, CCACVL1_23067, CCACVL1_22037, CCACVL1_21578, CCACVL1_21205, CCACVL1_20033, CCACVL1_19749, CCACVL1_19549, CCACVL1_17543, CCACVL1_17207, CCACVL1_13778, CCACVL1_13710, CCACVL1_11599, CCACVL1_10917, CCACVL1_10674, CCACVL1_09093, CCACVL1_08866, CCACVL1_08332, CCACVL1_07281, CCACVL1_02624, CCACVL1_00069
Mitochondrial calcium ion transport: CCACVL1_28151, CCACVL1_26230, CCACVL1_23739, CCACVL1_21578, CCACVL1_20033, CCACVL1_19749, CCACVL1_19549, CCACVL1_17543, CCACVL1_17207, CCACVL1_13778, CCACVL1_11599, CCACVL1_10674, CCACVL1_09093, CCACVL1_08866, CCACVL1_08332, CCACVL1_07281, CCACVL1_02624
Prohibitin, and Uniplex complex: CCACVL1_26230, CCACVL1_23739, CCACVL1_21578, CCACVL1_17543, CCACVL1_17207, CCACVL1_13778, CCACVL1_11599, CCACVL1_10674, CCACVL1_09093, CCACVL1_02624
